Peptidyl-diphthamide biosynthesis in Bos indicus x Bos taurus

Class: Protein modification. Proteins placed by automatic annotation (unreviewed entries).

Member: diphthine--ammonia ligase (EC 6.3.1.14). Genes: ENSBIXG00000021630.1 (A0A4W2CW75)
  diphthine-[translation elongation factor 2] + NH4(+) + ATP = diphthamide-[translation elongation factor 2] + AMP + diphosphate + H(+) [RHEA:19753]
Member: 2-(3-amino-3-carboxypropyl)histidine synthase (EC 2.5.1.108). Genes: DPH1 (A0A4W2DKH8)
  L-histidyl-[translation elongation factor 2] + S-adenosyl-L-methionine = 2-[(3S)-amino-3-carboxypropyl]-L-histidyl-[translation elongation factor 2] + S-methyl-5'-thioadenosine + H(+) [RHEA:36783]
Member: diphthine methyl ester synthase (EC 2.1.1.314). Genes: DPH5 (A0A4W2EQZ2)
  2-[(3S)-amino-3-carboxypropyl]-L-histidyl-[translation elongation factor 2] + 4 S-adenosyl-L-methionine = diphthine methyl ester-[translation elongation factor 2] + 4 S-adenosyl-L-homocysteine + 3 H(+) [RHEA:42652]
Other members. Genes: DPH2 (A0A4W2FFK4)
